N(7)-methylguanine-tRNA biosynthesis in Ignavigranum ruoffiae

Class: tRNA modification. Proteins placed by automatic annotation (unreviewed entries).

Member: tRNA (guanine(46)-N(7))-methyltransferase (EC 2.1.1.33). Genes: trmB (SAMN04488558_11015, A0A1H9FSS3)
  guanosine(46) in tRNA + S-adenosyl-L-methionine = N(7)-methylguanosine(46) in tRNA + S-adenosyl-L-homocysteine [RHEA:42708]
